Organism: Mus musculus (translated from human by orthology)
Evidence: text mining, prediction, high-throughput screens or automatic expansion of pathway diagrams; not curated as such by hand

Text-mined or predicted regulation:
- Signalling regulators without a cited paper, each acts on [this gene product]: Jak2 [Li2012]
- Ncor2 induces transcription of [this gene product] [ExTRI; PMID 20568894, 22695118]
- Elf3 (ETS-related transcription factor Elf-3) induces transcription of [this gene product] [ExTRI; PMID 10506207]
- Elf5 (ETS-related transcription factor Elf-5) induces transcription of [this gene product] [ExTRI; PMID 10506207]
- Esr1 (Estrogen receptor) induces transcription of [this gene product] [ExTRI; PMID 18092350]
- Foxn1 (Forkhead box protein N1) induces transcription of [this gene product] [ExTRI; PMID 12111703]
- Hoxb13 (Homeobox protein Hox-B13) induces transcription of [this gene product] [ExTRI; PMID 15604291]
- Id1 (DNA-binding protein inhibitor ID-1) induces transcription of [this gene product] [ExTRI; PMID 14688027]
- Myc (Myc proto-oncogene protein) induces transcription of [this gene product] [ExTRI; PMID 21541973]
- Ncoa1 (Nuclear receptor coactivator 1) induces transcription of [this gene product] [ExTRI; PMID 15923603]
- Ncor1 induces transcription of [this gene product] [ExTRI; PMID 20568894]
- Nono (Non-POU domain-containing octamer-binding protein) induces transcription of [this gene product] [ExTRI; PMID 12672026]
- Nr2c1 (Nuclear receptor subfamily 2 group C member 1) induces transcription of [this gene product] [ExTRI; PMID 12949936]
- Pax6 (Paired box protein Pax-6) induces transcription of [this gene product] [ExTRI; PMID 19790232]
- Pura (Transcriptional activator protein Pur-alpha) induces transcription of [this gene product] [ExTRI; PMID 19267365]
- Smarcc1 (SWI/SNF complex subunit SMARCC1) induces transcription of [this gene product] [ExTRI; PMID 15923603]
- Sp2 induces transcription of [this gene product] [ExTRI; PMID 14726517]
- Tbp (TATA-box-binding protein) induces transcription of [this gene product] [ExTRI; PMID 19325002]
- Vdr (Vitamin D3 receptor) induces transcription of [this gene product] [ExTRI; PMID 16508948]
- Znf263 (Zinc finger protein 263) regulates transcription of [this gene product] [PAZAR, DoRothEA confidence D; PMID 19887448]
- Transcription factors without a cited paper, each regulates transcription of [this gene product]: Ctcf, Fos, Tfap2c [PAZAR, DoRothEA confidence D]; E2f1, E2f4 [RegNetwork, TRED, DoRothEA confidence D]; Erg, Mycn [IntAct, DoRothEA confidence D]

Target: Klk1b26
Identifier: P36369
Protein name: Kallikrein 1-related peptidase b26